Organism: Streptomyces tubercidicus. Proteins placed by automatic annotation (unreviewed entries).

Other members. Genes: Stube_14600 (A0A640ULW1)

Pathway: L-ascorbate biosynthesis (cofactor biosynthesis) in Streptomyces tubercidicus.
